Galactose metabolism in Capnocytophaga periodontitidis
Subsystem of 2795027.4 (emmamglass/ProbioticsAndWomensHealth), a genome-scale metabolic model of Capnocytophaga periodontitidis. It holds 11 reactions and 15 genes.
The model file names no subsystems; reactions are grouped by the subsystem or pathway that their identifiers have in BiGG, VMH, KEGG or MetaCyc, so a group may be only a fragment of its pathway.
The model names genes by KEGG entries, such as capn:CBG49_03805. These are probably homologs, not this organism's own genes.

reaction | equation | compartment | EC | gene rule | PMID
Lactose galactohydrolase | beta-Lactose + H2O <-> beta D-Galactose + ALPHA-D-GLUCOSE | cytosol | 3.2.1.108 | capn:CBG49_03805 or alus:STSP2_02529 or cspu:CGC55_08130 or capn:CBG49_00370 or coc:Coch_1011 | -
Sucrose Alpha-Glucohydrolase | H2O + Sucrose <-> D-Fructose + ALPHA-D-GLUCOSE | cytosol | 3.2.1.10, 3.2.1.20, 3.2.1.26 | col:AM608_04680 or capn:CBG49_06250 | -
Stachyose Fructohydrolase | Stachyose + H2O <-> Manninotriose + D-Fructose | cytosol | 3.2.1.26 | col:AM608_04680 | -
Raffinose Fructohydrolase | Melitose + H2O <-> Melibiose + D-Fructose | cytosol | 3.2.1.26 | col:AM608_04680 | -
4-epimerase | UDP-glucose <-> UDP-galactose | cytosol | 5.1.3.2 | vao:FA707_08705 or add:HUW48_05120 or capn:CBG49_02355 or nmz:NMBNZ0533_0083 or capn:CBG49_03865 | -
UDPglucose:alpha-D-galactose-1-phosphate uridylyltransferase | D-Galactose 1-phosphate + UDP-glucose <-> UDP-galactose + Glucose-1-phosphate | cytosol | 2.7.7.12 | capn:CBG49_12010 | -
CTP:D-Tagatose 6-phosphate 1-phosphotransferase | D-Tagatose 6-phosphate + CTP <-> D-Tagatose 1,6-biphosphate + H+ + CDP | cytosol | 2.7.1.11 | capn:CBG49_11875 | -
ITP:D-Tagatose 6-phosphate 1-phosphotransferase | ITP + D-Tagatose 6-phosphate <-> H+ + IDP + D-Tagatose 1,6-biphosphate | cytosol | 2.7.1.11 | capn:CBG49_11875 | -
UTP:D-Tagatose 6-phosphate 1-phosphotransferase | UTP + D-Tagatose 6-phosphate <-> UDP + H+ + D-Tagatose 1,6-biphosphate | cytosol | 2.7.1.11 | capn:CBG49_11875 | -
ATP:D-tagatose-6-phosphate 1-phosphotransferase | ATP + D-Tagatose 6-phosphate <-> ADP + H+ + D-Tagatose 1,6-biphosphate | cytosol | 2.7.1.11, 2.7.1.144, 2.7.1.56 | capn:CBG49_11875 | -
ATP:D-galactose 1-phosphotransferase | ATP + Galactose <-> ADP + H+ + D-Galactose 1-phosphate | cytosol | 2.7.1.6 | coc:Coch_1516 | -

Genes: capn:CBG49_03805, alus:STSP2_02529, cspu:CGC55_08130, capn:CBG49_00370, coc:Coch_1011, vao:FA707_08705, add:HUW48_05120, capn:CBG49_02355, nmz:NMBNZ0533_0083, capn:CBG49_03865, col:AM608_04680, capn:CBG49_06250, capn:CBG49_11875, capn:CBG49_12010, coc:Coch_1516